A KEGG organism pathway
Organism: Vibrio tarriae (Prokaryotes > Bacteria > other Gammaproteobacteria > Vibrio)
Genes are placed on KEGG's reference pathway by orthology. The organism may not use every step.
Only part of this genome's gene assignments is listed here.

[Reaction sequence 1]
Step 1: L-Glutamine => Carbamoyl phosphate. 2 ATP + L-Glutamine + HCO3- + H2O <=> 2 ADP + Orthophosphate + L-Glutamate + Carbamoyl phosphate (R00575, EC 6.3.5.5). Catalysed by carbamoyl-phosphate synthase large subunit: carB (CEQ48_07085); carbamoyl-phosphate synthase small subunit: CEQ48_07080.
Step 2: Carbamoyl phosphate => N-Carbamoyl-L-aspartate. Carbamoyl phosphate + L-Aspartate <=> Orthophosphate + N-Carbamoyl-L-aspartate (R01397, EC 2.1.3.2). Catalysed by aspartate carbamoyltransferase catalytic subunit: pyrB (CEQ48_06455); aspartate carbamoyltransferase regulatory subunit: CEQ48_06450.
Step 3: N-Carbamoyl-L-aspartate <=> (S)-Dihydroorotate. (S)-Dihydroorotate + H2O <=> N-Carbamoyl-L-aspartate (R01993, EC 3.5.2.3). Catalysed by dihydroorotase: CEQ48_03560, CEQ48_14890.
Step 4: (S)-Dihydroorotate <=> Orotate. (S)-Dihydroorotate + Quinone <=> Orotate + Hydroquinone (R01868, EC 1.3.5.2). Catalysed by dihydroorotate dehydrogenase: CEQ48_11565.
Step 5: Orotate + 5-Phospho-alpha-D-ribose 1-diphosphate <=> Orotidine 5'-phosphate. Orotidine 5'-phosphate + Diphosphate <=> Orotate + 5-Phospho-alpha-D-ribose 1-diphosphate (R01870, EC 2.4.2.10). Catalysed by orotate phosphoribosyltransferase: CEQ48_18065.
Step 6: Orotidine 5'-phosphate => UMP. Orotidine 5'-phosphate <=> UMP + CO2 (R00965, EC 4.1.1.23). Catalysed by orotidine-5'-phosphate decarboxylase: pyrF (CEQ48_09435).

[Reaction sequence 2]
Step 1: UMP <=> UDP. ATP + UMP <=> ADP + UDP (R00158, EC 2.7.4.22). Catalysed by uridylate kinase: CEQ48_07675.
Step 2: UDP <=> UTP. ATP + UDP <=> ADP + UTP (R00156, EC 2.7.4.6). Catalysed by nucleoside-diphosphate kinase: CEQ48_15090.
Step 3: UTP => CTP. ATP + UTP + Ammonia <=> ADP + Orthophosphate + CTP (R00571, EC 6.3.4.2). Catalysed by CTP synthase: pyrG (CEQ48_06795). Alternatively: ATP + UTP + L-Glutamine + H2O <=> ADP + Orthophosphate + CTP + L-Glutamate (R00573, EC 6.3.4.2). Catalysed by CTP synthase: pyrG.
Step 4: CTP <=> CDP. ATP + CDP <=> ADP + CTP (R00570, EC 2.7.4.6). Catalysed by nucleoside-diphosphate kinase: CEQ48_15090.

[Reaction sequence 3]
Step 1: ADP => dADP. dADP + Thioredoxin disulfide + H2O <=> Thioredoxin + ADP (R02017, EC 1.17.4.1). Catalysed by ribonucleoside-diphosphate reductase alpha chain: CEQ48_12500; ribonucleoside-diphosphate reductase beta chain: CEQ48_12505.
Step 2: dADP => dATP. ATP + dADP <=> ADP + dATP (R01137, EC 2.7.4.6). Catalysed by nucleoside-diphosphate kinase: CEQ48_15090.
Step 3: New starting compound: GDP => dGDP. dGDP + Thioredoxin disulfide + H2O <=> GDP + Thioredoxin (R02019, EC 1.17.4.1). Catalysed by ribonucleoside-diphosphate reductase alpha chain: CEQ48_12500; ribonucleoside-diphosphate reductase beta chain: CEQ48_12505.
Step 4: dGDP => dGTP. ATP + dGDP <=> ADP + dGTP (R01857, EC 2.7.4.6). Catalysed by nucleoside-diphosphate kinase: CEQ48_15090.
Step 5: New starting compound: CDP => dCDP. dCDP + Thioredoxin disulfide + H2O <=> Thioredoxin + CDP (R02024, EC 1.17.4.1). Catalysed by ribonucleoside-diphosphate reductase alpha chain: CEQ48_12500; ribonucleoside-diphosphate reductase beta chain: CEQ48_12505.
Step 6: dCDP <=> dCTP. ATP + dCDP <=> ADP + dCTP (R02326, EC 2.7.4.6). Catalysed by nucleoside-diphosphate kinase: CEQ48_15090.
Step 7: New starting compound: UDP => dUDP. dUDP + Thioredoxin disulfide + H2O <=> Thioredoxin + UDP (R02018, EC 1.17.4.1). Catalysed by ribonucleoside-diphosphate reductase alpha chain: CEQ48_12500; ribonucleoside-diphosphate reductase beta chain: CEQ48_12505.
Step 8: dUDP <=> dUTP. ATP + dUDP <=> ADP + dUTP (R02331, EC 2.7.4.6). Catalysed by nucleoside-diphosphate kinase: CEQ48_15090.

[Reaction sequence 4 (genes listed for only part of it)]
Step 1: UDP => dUDP. Reaction R02018 (CEQ48_12500, CEQ48_12505), as in step 7 of reaction sequence 3.
Step 2: dUDP <=> dUTP. Reaction R02331 (CEQ48_15090), as in step 8 of reaction sequence 3.
Step 3: dUTP => dUMP. Reaction R02100.
Step 4: dUMP => dTMP. dUMP + 5,10-Methylenetetrahydrofolate <=> Dihydrofolate + dTMP (R02101, EC 2.1.1.45). Catalysed by thymidylate synthase: CEQ48_15490.
Step 5: dTMP => dTDP. Reaction R02094.
Step 6: dTDP <=> dTTP. ATP + dTDP <=> ADP + dTTP (R02093, EC 2.7.4.6). Catalysed by nucleoside-diphosphate kinase: CEQ48_15090.

[Further reactions]
Uracil => UMP. UMP + Diphosphate <=> Uracil + 5-Phospho-alpha-D-ribose 1-diphosphate (R00966, EC 2.4.2.9). Catalysed by uracil phosphoribosyltransferase: CEQ48_07825.
UMP => Uridine. UMP + H2O <=> Uridine + Orthophosphate (R00963, EC 3.1.3.5, 3.1.3.-). Catalysed by 5'-nucleotidase: CEQ48_05320; 5'/3'-nucleotidase: CEQ48_16210; pyrimidine 5'-nucleotidase: CEQ48_00220; 5'-nucleotidase / UDP-sugar diphosphatase: ushA (CEQ48_08145).
Uridine => UMP. ATP + Uridine <=> ADP + UMP (R00964, EC 2.7.1.48). Catalysed by uridine kinase: CEQ48_13720.
UMP => Uracil. UMP + H2O <=> Uracil + D-Ribose 5-phosphate (R12955, EC 3.2.2.10). Catalysed by pyrimidine/purine-5'-nucleotide nucleosidase: CEQ48_14420.
Uridine => UMP. UTP + Uridine <=> UDP + UMP (R00967). Catalysed by uridine kinase: CEQ48_13720.
Uridine => UMP. GTP + Uridine <=> GDP + UMP (R00968, EC 2.7.1.48). Catalysed by uridine kinase: CEQ48_13720.
Uridine => UMP. ITP + Uridine <=> IDP + UMP (R00970). Catalysed by uridine kinase: CEQ48_13720.
Uridine <=> Uracil. Uridine + Orthophosphate <=> Uracil + alpha-D-Ribose 1-phosphate (R01876, EC 2.4.2.2, 2.4.2.3). Catalysed by uridine phosphorylase: CEQ48_13750; purine/pyrimidine-nucleoside phosphorylase: CEQ48_03380.
Uridine => UMP. dGTP + Uridine <=> dGDP + UMP (R01880). Catalysed by uridine kinase: CEQ48_13720.
Uridine => UMP. dTTP + Uridine <=> dTDP + UMP (R02097). Catalysed by uridine kinase: CEQ48_13720.
Uridine => UMP. dCTP + Uridine <=> dCDP + UMP (R02327). Catalysed by uridine kinase: CEQ48_13720.
Uridine => UMP. dUTP + Uridine <=> dUDP + UMP (R02332). Catalysed by uridine kinase: CEQ48_13720.
dUMP => Deoxyuridine. dUMP + H2O <=> Deoxyuridine + Orthophosphate (R02102, EC 3.1.3.5, 3.1.3.89, 3.1.3.-). Catalysed by 5'-nucleotidase: CEQ48_05320; 5'/3'-nucleotidase: CEQ48_16210; 5'-deoxynucleotidase: CEQ48_09090; pyrimidine 5'-nucleotidase: CEQ48_00220; 5'-nucleotidase / UDP-sugar diphosphatase: ushA.
Deoxyuridine => dUMP. ATP + Deoxyuridine <=> ADP + dUMP (R02099, EC 2.7.1.21). Catalysed by thymidine kinase: CEQ48_12930.
Deoxyuridine <=> Uracil. Deoxyuridine + Orthophosphate <=> Uracil + 2-Deoxy-D-ribose 1-phosphate (R02484, EC 2.4.2.3, 2.4.2.4). Catalysed by uridine phosphorylase: CEQ48_13750; thymidine phosphorylase: deoA (CEQ48_07270).
dTMP => Thymidine. dTMP + H2O <=> Thymidine + Orthophosphate (R01569, EC 3.1.3.5, 3.1.3.89, 3.1.3.-). Catalysed by 5'-nucleotidase: CEQ48_05320; 5'/3'-nucleotidase: CEQ48_16210; 5'-deoxynucleotidase: CEQ48_09090; pyrimidine 5'-nucleotidase: CEQ48_00220; 5'-nucleotidase / UDP-sugar diphosphatase: ushA.
Thymidine => dTMP. ATP + Thymidine <=> ADP + dTMP (R01567, EC 2.7.1.21). Catalysed by thymidine kinase: CEQ48_12930.
dTMP => Thymine. dTMP + H2O <=> Thymine + 2-Deoxy-D-ribose 1-phosphate (R12956, EC 3.2.2.10). Catalysed by pyrimidine/purine-5'-nucleotide nucleosidase: CEQ48_14420.
Thymidine <=> Thymine + 2-Deoxy-D-ribose 1-phosphate. Thymidine + Orthophosphate <=> Thymine + 2-Deoxy-D-ribose 1-phosphate (R01570, EC 2.4.2.2, 2.4.2.4). Catalysed by thymidine phosphorylase: deoA; purine/pyrimidine-nucleoside phosphorylase: CEQ48_03380.
dTTP => dTMP. dTTP + H2O <=> dTMP + Diphosphate (R11323, EC 3.6.1.9). Catalysed by nucleoside triphosphate diphosphatase: CEQ48_06790.
UTP => UMP. UTP + H2O <=> UMP + Diphosphate (R00662, EC 3.6.1.9). Catalysed by nucleoside triphosphate diphosphatase: CEQ48_06790.
UTP => dUTP. UTP + Formate <=> dUTP + CO2 + H2O (R11635, EC 1.1.98.6). Catalysed by ribonucleoside-triphosphate reductase (formate): CEQ48_05195.
CTP => CMP. CTP + H2O <=> CMP + Diphosphate (R00515, EC 3.6.1.9). Catalysed by nucleoside triphosphate diphosphatase: CEQ48_06790.
CMP => Cytosine. CMP + H2O <=> Cytosine + D-Ribose 5-phosphate (R00510, EC 3.2.2.10). Catalysed by pyrimidine/purine-5'-nucleotide nucleosidase: CEQ48_14420.
Cytosine <=> Cytidine. Cytidine + Orthophosphate <=> Cytosine + alpha-D-Ribose 1-phosphate (R02296, EC 2.4.2.2). Catalysed by purine/pyrimidine-nucleoside phosphorylase: CEQ48_03380.
Cytidine => CMP. ATP + Cytidine <=> ADP + CMP (R00513, EC 2.7.1.48). Catalysed by uridine kinase: CEQ48_13720.
CMP => Cytidine. CMP + H2O <=> Cytidine + Orthophosphate (R00511, EC 3.1.3.5, 3.1.3.-). Catalysed by 5'-nucleotidase: CEQ48_05320; 5'/3'-nucleotidase: CEQ48_16210; pyrimidine 5'-nucleotidase: CEQ48_00220; 5'-nucleotidase / UDP-sugar diphosphatase: ushA.
Cytidine => CMP. UTP + Cytidine <=> UDP + CMP (R00516). Catalysed by uridine kinase: CEQ48_13720.
CMP <=> CDP. ATP + CMP <=> ADP + CDP (R00512, EC 2.7.4.25). Catalysed by CMP/dCMP kinase: CEQ48_09410.
dCMP => dUMP. dCMP + H2O <=> dUMP + Ammonia (R01663, EC 3.5.4.12). Catalysed by dCMP deaminase: CEQ48_01690.
dCMP => Deoxycytidine. dCMP + H2O <=> Deoxycytidine + Orthophosphate (R01664, EC 3.1.3.5, 3.1.3.89, 3.1.3.-). Catalysed by 5'-nucleotidase: CEQ48_05320; 5'/3'-nucleotidase: CEQ48_16210; 5'-deoxynucleotidase: CEQ48_09090; pyrimidine 5'-nucleotidase: CEQ48_00220; 5'-nucleotidase / UDP-sugar diphosphatase: ushA.
dCMP <=> dCDP. ATP + dCMP <=> ADP + dCDP (R01665, EC 2.7.4.25). Catalysed by CMP/dCMP kinase: CEQ48_09410.
2'-Deoxy-5-hydroxymethylcytidine-5'-diphosphate => 2'-Deoxy-5-hydroxymethylcytidine-5'-triphosphate. 2'-Deoxy-5-hydroxymethylcytidine-5'-diphosphate + ATP <=> 2'-Deoxy-5-hydroxymethylcytidine-5'-triphosphate + ADP (R00139, EC 2.7.4.6). Catalysed by nucleoside-diphosphate kinase: CEQ48_15090.
Deoxycytidine => Deoxyuridine. Deoxycytidine + H2O <=> Deoxyuridine + Ammonia (R02485, EC 3.5.4.5). Catalysed by cytidine deaminase: CEQ48_12615.
Cytidine => CMP. GTP + Cytidine <=> GDP + CMP (R00517, EC 2.7.1.48). Catalysed by uridine kinase: CEQ48_13720.
Cytidine => CMP. dATP + Cytidine <=> dADP + CMP (R01548). Catalysed by uridine kinase: CEQ48_13720.
Cytidine => Uridine. Cytidine + H2O <=> Uridine + Ammonia (R01878, EC 3.5.4.5). Catalysed by cytidine deaminase: CEQ48_12615.
Cytidine => CMP. dGTP + Cytidine <=> dGDP + CMP (R02091). Catalysed by uridine kinase: CEQ48_13720.
Cytidine => CMP. dCTP + Cytidine <=> dCDP + CMP (R02371). Catalysed by uridine kinase: CEQ48_13720.
Cytidine => CMP. dUTP + Cytidine <=> dUDP + CMP (R02372). Catalysed by uridine kinase: CEQ48_13720.
CTP => dCTP. CTP + Formate <=> dCTP + CO2 + H2O (R11636, EC 1.1.98.6). Catalysed by ribonucleoside-triphosphate reductase (formate): CEQ48_05195.
2',3'-Cyclic UMP => 3'-UMP. 2',3'-Cyclic UMP + H2O <=> 3'-UMP (R03538, EC 3.1.4.16). Catalysed by 2',3'-cyclic-nucleotide 2'-phosphodiesterase / 3'-nucleotidase: cpdB (CEQ48_06210).
3'-UMP => Uridine. 3'-UMP + H2O <=> Uridine + Orthophosphate (R01877, EC 3.1.3.6). Catalysed by 2',3'-cyclic-nucleotide 2'-phosphodiesterase / 3'-nucleotidase: cpdB; 5'/3'-nucleotidase: CEQ48_16210.
2',3'-Cyclic CMP => 3'-CMP. 2',3'-Cyclic CMP + H2O <=> 3'-CMP (R03929, EC 3.1.4.16). Catalysed by 2',3'-cyclic-nucleotide 2'-phosphodiesterase / 3'-nucleotidase: cpdB.
3'-CMP => Cytidine. 3'-CMP + H2O <=> Cytidine + Orthophosphate (R02370, EC 3.1.3.6). Catalysed by 2',3'-cyclic-nucleotide 2'-phosphodiesterase / 3'-nucleotidase: cpdB; 5'/3'-nucleotidase: CEQ48_16210.

Name of this pathway: Pyrimidine metabolism - Vibrio tarriae
KEGG pathway vti00240
Class: Metabolism > Nucleotide metabolism

[Modules complete in this genome]
De novo pyrimidine biosynthesis, glutamine (+ PRPP) => UMP (M00051)
Pyrimidine ribonucleotide biosynthesis, UMP => UDP/UTP,CDP/CTP (M00052)
Deoxyribonucleotide biosynthesis, ADP/GDP/CDP/UDP => dATP/dGTP/dCTP/dUTP (M00053)
